L-threonine biosynthesis in Ethanoligenens harbinense YUAN-3

Class: Amino-acid biosynthesis. Proteins placed by automatic annotation (unreviewed entries).

Sub-pathway: L-threonine from L-aspartate
Step 1 of 5: aspartate kinase (EC 2.7.2.4). Genes: Ethha_1427 (E6U6Z7), Ethha_2765 (E6U8D8)
  L-aspartate + ATP = 4-phospho-L-aspartate + ADP [RHEA:23776]
Step 3 of 5: homoserine dehydrogenase (EC 1.1.1.3). Genes: Ethha_2767 (E6U8E0)
  L-homoserine + NADP(+) = L-aspartate 4-semialdehyde + NADPH + H(+) [RHEA:15761]
Step 4 of 5: homoserine kinase (EC 2.7.1.39). Genes: thrB (Ethha_2766, E6U8D9)
  L-homoserine + ATP = O-phospho-L-homoserine + ADP + H(+) [RHEA:13985]
